EMBL GEMs Paenibacillus darwinianus Br: Oxidative Phosphorylation
Organism: Paenibacillus darwinianus Br
10 reactions and 14 genes.
The model file names no subsystems; reactions are grouped by the subsystem or pathway that their identifiers have in BiGG, VMH, KEGG or MetaCyc, so a group may be only a fragment of its pathway.

1. Glycerol-3-phosphate dehydrogenase (ubiquinone-8)
   Glycerol 3-phosphate + Ubiquinone-8 → Dihydroxyacetone phosphate + Ubiquinol-8  (cytosol)
   Genes: WP_036584797.1

2. Glycerol-3-phosphate dehydrogenase (menaquinone-8)
   Glycerol 3-phosphate + Menaquinone 8 → Dihydroxyacetone phosphate + Menaquinol 8  (cytosol)
   Genes: WP_036584797.1

3. L-Lactate dehydrogenase (ubiquinone), EC 1.1.2.3
   L-Lactate + Ubiquinone-8 → Pyruvate + Ubiquinol-8  (cytosol)
   Genes: WP_036586303.1 and WP_036586305.1 and WP_051587989.1

4. L-Lactate dehydrogenase (menaquinone), EC 1.1.2.3
   L-Lactate + Menaquinone 8 → Menaquinol 8 + Pyruvate  (cytosol)
   Genes: WP_036586303.1 and WP_036586305.1 and WP_051587989.1

5. NADH dehydrogenase (ubiquinone-8 )
   H+ + NADH + Ubiquinone-8 → NAD+ + Ubiquinol-8  (cytosol)
   Genes: WP_036583003.1

6. Nitrite Reductase (NADH), EC 1.7.1.4
   5 H+ + 3 NADH + Nitrite → 2 H2O + 3 NAD+ + Ammonium  (cytosol)
   Genes: WP_036581938.1 or (WP_036585289.1 and WP_081793789.1)

7. QRr
   H+ + NADPH + Ubiquinone → NADP+ + Ubiquinol  (cytosol)
   Genes: WP_036584274.1

8. Thioredoxin reductase (NADPH), EC 1.8.1.9
   H+ + NADPH + Oxidized thioredoxin → NADP+ + Reduced thioredoxin  (cytosol)
   Genes: WP_036579507.1 or WP_036581866.1 or WP_036583430.1 or WP_036666796.1 or WP_051602305.1 or (WP_036581866.1 and WP_036583430.1)

9. Dimethyl sulfoxide reductase (Demethylmenaquinol 8)
   2-Demethylmenaquinol 8 [cytosol] + Dimethyl sulfoxide [extracellular space] → 2-Demethylmenaquinone 8 [cytosol] + Dimethyl sulfide [extracellular space] + H2O [extracellular space]

10. Glycerol-3-phosphate dehydrogenase (demethylmenaquinone-8), EC 1.1.99.5
   2-Demethylmenaquinone 8 + Glycerol 3-phosphate → 2-Demethylmenaquinol 8 + Dihydroxyacetone phosphate  (cytosol)
   Genes: WP_036584797.1

Genes: WP_036584797.1, WP_036586303.1, WP_036586305.1, WP_051587989.1, WP_036583003.1, WP_036581938.1, WP_036585289.1, WP_081793789.1, WP_036584274.1, WP_036579507.1, WP_036581866.1, WP_036583430.1, WP_036666796.1, WP_051602305.1